MapMan bin: Cell cycle organisation > mitosis and meiosis > sister chromatid separation > spindle assembly checkpoint machinery > mitotic checkpoint kinase (MPS1)
Species: Setaria viridis
Database: MapMan bin assignment (PLAZA 5.0)
Identifier: 13.3.4.5.6
Parent bin: Cell cycle organisation > mitosis and meiosis > sister chromatid separation > spindle assembly checkpoint machinery

Genes assigned to this bin (1):
- LOC117840326 (uncharacterized LOC117840326)
